Cyclin A:Cdk2-associated events at S phase entry

Organism: Dictyostelium discoideum
Source: Reactome R-DDI-69656; GO: positive regulation of DNA replication (GO:0045740)

Inferred computationally, by protein orthology, from the curated human pathway; names of forms and residue numbers follow that pathway's proteins.

PMID: 7629134, 10454565, 11231585, 15014502, 11907280, 1396589

Part of: S Phase
Contains the pathways:
- SCF(Skp2)-mediated degradation of p27/p21

Steps in order:

1. Formation of Cyclin A:Cdk2 complexes
Reaction: CCNA + CDK2 (cdk1) -> CCNA:CDK2
Location: cytosol
Where:
  CCNA = any of Homologues of CCNA1, cycA(1-432)
  Homologues of CCNA1 = any of cycA(1-465), cycD(1-465)
  CCNA:CDK2 = complex of CCNA, CDK2 (cdk1)
PMID: 1312467
Next: step 2

2. Translocation of Cyclin A:Cdk2 complexes to the nucleus
Reaction: CCNA:CDK2 [cytosol] -> CCNA:CDK2 [nucleoplasm]
PMID: 11907280
Next: step 5, step 3

3. Phosphorylation of Cyclin A:Cdk2 at Tyr 15
Reaction: CCNA:CDK2 + ATP -> CCNA:p-Y15-CDK2 + ADP
Location: nucleoplasm
Enzyme or catalyst: WEE1 (DDB_G0277539), protein tyrosine kinase activity (EC 2.7.10.2)
Positive regulators: CABLES1 (DDB_G0302543)
Where:
  CCNA:p-Y15-CDK2 = complex of CCNA, p-Y15-CDK2 (cdk1)
  p-Y15-CDK2 (cdk1): with O4'-phospho-L-tyrosine at 15
PMID: 11585773, 1396589
Next: step 4

4. Cdc25A mediated dephosphorylation of Cyclin A:phospho-Cdk2
Reaction: CCNA:p-Y15-CDK2 + H2O -> Pi + CCNA:CDK2
Location: nucleoplasm
Enzyme or catalyst: cdc25(1-524), phosphoprotein phosphatase activity (EC 3.1.3.55)
PMID: 10454565
Next: step 5

5. CAK-mediated phosphorylation of Cyclin A:Cdk2
Reaction: CCNA:CDK2 + ATP -> ADP + CCNA:p-T160-CDK2
Location: nucleoplasm
Enzyme or catalyst: CAK, protein serine/threonine kinase activity (EC 2.7.11.-)
Where:
  CCNA:p-T160-CDK2 = complex of CCNA, p-T160-CDK2 (cdk1)
  p-T160-CDK2 (cdk1): with O-phospho-L-threonine at 160
  CAK = complex of CDK7, MNAT1, cycH
PMID: 7629134
Follows, from another pathway: Degradation of ubiquitinated p27/p21 by the 26S proteasome (in SCF(Skp2)-mediated degradation of p27/p21)
Next: step 6
Leads on, in another pathway, to: Association of Cyclin A:Cdk2 with Cdh1 (in Regulation of APC/C activators between G1/S and early anaphase); CDKN1A (p21) prevents association of Cyclin A:Cdk2 with Cdh1 (in Senescence-Associated Secretory Phenotype (SASP))

6. Phosphorylation of proteins involved in the G1/S transition by Cyclin A:Cdk2
Reaction: FZR1,p-S795-RB1 + ATP -> ADP + p-FZR1,p-RB1
Location: nucleoplasm
Enzyme or catalyst: CCNA:p-T160-CDK2, cyclin-dependent protein serine/threonine kinase activity (EC 2.7.11.22)
Where:
  FZR1,p-S795-RB1 = any of cdh1, phospho-rblA(2-928) {O-phospho-L-serine at 795}
  p-FZR1,p-RB1 = any of phospho-cdh1, phospho-rblA(2-928) {O-phospho-L-serine at 795, O-phospho-L-serine at 230, O-phospho-L-serine at 249, O-phospho-L-threonine at 252, O-phospho-L-serine at 608, O-phospho-L-serine at 612, O-phospho-L-serine at 780, O-phospho-L-serine at 788, O-phospho-L-serine at 807, O-phospho-L-serine at 811, O-phospho-L-threonine at 356, O-phospho-L-threonine at 373, O-phospho-L-threonine at 821, O-phospho-L-threonine at 826}
  phospho-cdh1: with phosphorylated residue
PMID: 16582612, 12730199, 10375532, 10323868

Participating genes (sub-pathways included) (55): DDB_G0277539, DDB_G0302543, adrm1-1, cdc25, cdh1, cdk1, cdk7, cks1, culA, culB, culE, cycA, cycD, cycH, fpaA, fpaB-1, mnat1, psmA1, psmA2, psmA3, psmA4, psmA5, psmA6, psmA7, psmB2, psmB3, psmB4-1, psmB5, psmB6, psmB7, psmC1, psmC2, psmC3, psmC4, psmC5, psmC6, psmD1, psmD11, psmD12, psmD13, psmD14, psmD2, psmD3, psmD6, psmD7, psmD8-1, rblA, ubqB, ubqD, ubqF, ubqG, ubqH, ubqI, ubqJ, ubqO